Organism: Davidia involucrata
Source: MapMan bin assignment (PLAZA 5.0)

Genes assigned to this bin (1):
- Dinv04599

MapMan bin: External stimuli response > symbiont > solute transport > lipid transporter (STR)
Identifier: 26.10.4.1
Parent bin: External stimuli response > symbiont > solute transport
